Protoporphyrin-IX biosynthesis in Klenkia soli

Class: Porphyrin-containing compound metabolism. Proteins placed by automatic annotation (unreviewed entries).

Sub-pathway: 5-aminolevulinate from L-glutamyl-tRNA(Glu)
Step 1 of 2: glutamyl-tRNA reductase (EC 1.2.1.70). Genes: hemA (SAMN05660199_00568, A0A1H0DC57)
  (S)-4-amino-5-oxopentanoate + tRNA(Glu) + NADP(+) = L-glutamyl-tRNA(Glu) + NADPH + H(+) [RHEA:12344]
Step 2 of 2: glutamate-1-semialdehyde 2,1-aminomutase (EC 5.4.3.8). Genes: hemL (SAMN05660199_00563, A0A1H0DBP1)
  (S)-4-amino-5-oxopentanoate = 5-aminolevulinate [RHEA:14265]

Sub-pathway: coproporphyrinogen-III from 5-aminolevulinate
Step 1 of 4: porphobilinogen synthase (EC 4.2.1.24). Genes: SAMN05660199_00565 (A0A1H0DBF9)
  2 5-aminolevulinate = porphobilinogen + 2 H2O + H(+) [RHEA:24064]
Step 4 of 4: uroporphyrinogen decarboxylase (EC 4.1.1.37). Genes: hemE (SAMN05660199_04211, A0A1H0TN59)
  uroporphyrinogen III + 4 H(+) = coproporphyrinogen III + 4 CO2 [RHEA:19865]
